One carbon pool by folate - Chryseobacterium capnotolerans
KEGG pathway ccao00670
Organism: Chryseobacterium capnotolerans (Prokaryotes > Bacteria > Bacteroidota > Chryseobacterium)
Projected from a reference pathway through KEGG orthologs, so not all of it need apply to this organism.
Class: Metabolism > Metabolism of cofactors and vitamins

Methionine degradation (module M00035, complete in this genome):
Step 1: L-Methionine => S-Adenosyl-L-methionine. Orthophosphate + Diphosphate + S-Adenosyl-L-methionine <=> ATP + L-Methionine + H2O (R00177, EC 2.5.1.6). Catalysed by S-adenosylmethionine synthetase: H5J24_24315.
Step 2: S-Adenosyl-L-methionine => S-Adenosyl-L-homocysteine. S-Adenosyl-L-methionine + DNA cytosine <=> S-Adenosyl-L-homocysteine + 5-Methylcytosine in DNA (R04858, EC 2.1.1.37). Catalysed by DNA (cytosine-5)-methyltransferase 1: H5J24_05275.
Step 3: S-Adenosyl-L-homocysteine => L-Homocysteine. S-Adenosyl-L-homocysteine + H2O <=> Adenosine + L-Homocysteine (R00192, EC 3.13.2.1). Catalysed by adenosylhomocysteinase: H5J24_04800.
Step 4: L-Serine + L-Homocysteine => L-Cystathionine. L-Serine + L-Homocysteine <=> L-Cystathionine + H2O (R01290, EC 4.2.1.22). Catalysed by cystathionine beta-synthase: H5J24_04270, H5J24_08950.

Further reactions:
5,10-Methylenetetrahydrofolate <=> 5,10-Methenyltetrahydrofolate. 5,10-Methylenetetrahydrofolate + NADP+ <=> 5,10-Methenyltetrahydrofolate + NADPH (R01220, EC 1.5.1.5). Catalysed by methylenetetrahydrofolate dehydrogenase (NADP+) / methenyltetrahydrofolate cyclohydrolase: H5J24_23965.
5,10-Methenyltetrahydrofolate <=> 10-Formyltetrahydrofolate. 5,10-Methenyltetrahydrofolate + H2O <=> 10-Formyltetrahydrofolate + H+ (R01655, EC 3.5.4.9). Catalysed by methylenetetrahydrofolate dehydrogenase (NADP+) / methenyltetrahydrofolate cyclohydrolase: H5J24_23965.
L-Cystathionine => L-Cysteine. L-Cystathionine + H2O <=> L-Cysteine + Ammonia + 2-Oxobutanoate (R01001, EC 4.4.1.1). Catalysed by cystathionine gamma-lyase: H5J24_03980.
5-Methyltetrahydrofolate <=> Tetrahydrofolate. 5-Methyltetrahydrofolate + L-Homocysteine <=> Tetrahydrofolate + L-Methionine (R00946, EC 2.1.1.13). Catalysed by 5-methyltetrahydrofolate--homocysteine methyltransferase: metH (H5J24_19790), H5J24_19800.
Dihydrofolate <=> Tetrahydrofolate. Tetrahydrofolate + NAD+ <=> Dihydrofolate + NADH + H+ (R00936, EC 1.5.1.3). Catalysed by dihydrofolate reductase: H5J24_18915.
Dihydrofolate <=> Tetrahydrofolate. Tetrahydrofolate + NADP+ <=> Dihydrofolate + NADPH + H+ (R00939, EC 1.5.1.3). Catalysed by dihydrofolate reductase: H5J24_18915.
5,10-Methylenetetrahydrofolate => 5-Methyltetrahydrofolate. 5-Methyltetrahydrofolate + NAD+ <=> 5,10-Methylenetetrahydrofolate + NADH + H+ (R07168, EC 1.5.1.54). Catalysed by methylenetetrahydrofolate reductase (NADH): metF (H5J24_19785).
5,10-Methenyltetrahydrofolate => Tetrahydrofolate. 5'-Phosphoribosylglycinamide + 5,10-Methenyltetrahydrofolate + H2O <=> 5'-Phosphoribosyl-N-formylglycinamide + Tetrahydrofolate (R04326, EC 2.1.2.2). Catalysed by phosphoribosylglycinamide formyltransferase 1: purN (H5J24_13410).
10-Formyltetrahydrofolate <=> Tetrahydrofolate. 10-Formyltetrahydrofolate + 5'-Phosphoribosylglycinamide <=> Tetrahydrofolate + 5'-Phosphoribosyl-N-formylglycinamide (R04325, EC 2.1.2.2). Catalysed by phosphoribosylglycinamide formyltransferase 1: purN.
10-Formyltetrahydrofolate <=> Tetrahydrofolate. 10-Formyltetrahydrofolate + 1-(5'-Phosphoribosyl)-5-amino-4-imidazolecarboxamide <=> Tetrahydrofolate + 1-(5'-Phosphoribosyl)-5-formamido-4-imidazolecarboxamide (R04560, EC 2.1.2.3). Catalysed by phosphoribosylaminoimidazolecarboxamide formyltransferase / IMP cyclohydrolase: purH (H5J24_13405).
Folate => Tetrahydrofolate. Tetrahydrofolate + 2 NAD+ <=> Folate + 2 NADH + 2 H+ (R00937, EC 1.5.1.3). Catalysed by dihydrofolate reductase: H5J24_18915.
Folate => Tetrahydrofolate. Tetrahydrofolate + 2 NADP+ <=> Folate + 2 NADPH + 2 H+ (R00940, EC 1.5.1.3). Catalysed by dihydrofolate reductase: H5J24_18915.
Folate <=> Dihydrofolate. Dihydrofolate + NAD+ <=> Folate + NADH + H+ (R02235, EC 1.5.1.3). Catalysed by dihydrofolate reductase: H5J24_18915.
Folate <=> Dihydrofolate. Dihydrofolate + NADP+ <=> Folate + NADPH + H+ (R02236, EC 1.5.1.3). Catalysed by dihydrofolate reductase: H5J24_18915.

Other genes on the map:
lpdA (H5J24_05810): dihydrolipoyl dehydrogenase [K00382; EC 1.8.1.4]
lpdA (H5J24_08000): dihydrolipoyl dehydrogenase [K00382; EC 1.8.1.4]
lpdA (H5J24_13330): dihydrolipoyl dehydrogenase [K00382; EC 1.8.1.4]
gcvH (H5J24_19110): glycine cleavage system protein GcvH [K02437]

Modules complete in this genome:
Methionine degradation (M00035)
Cysteine biosynthesis, homocysteine + serine => cysteine (M00338)
